Protein modification > phosphorylation > CAMK protein kinase superfamily > protein kinase (PEPRK)
Erigeron canadensis, MapMan bin assignment (PLAZA 5.0)

Identifier: 18.4.5.6
Parent bin: Protein modification > phosphorylation > CAMK protein kinase superfamily

Genes assigned to this bin (4):
ECA240G4246, ECA247G1456, ECA238G1876, ECA240G2001
